Tricarboxylic acid cycle in Pseudalgibacter alginicilyticus

Class: Carbohydrate metabolism. Proteins placed by automatic annotation (unreviewed entries).

Sub-pathway: (S)-malate from fumarate
Step 1 of 1: fumarate hydratase (EC 4.2.1.2). Genes: fumC (APS56_16135, A0A0P0CUG3)
  (S)-malate = fumarate + H2O [RHEA:12460]

Sub-pathway: isocitrate from oxaloacetate
Step 1 of 2: citrate synthase (unknown stereospecificity) (EC 2.3.3.16); citrate (Si)-synthase (EC 2.3.3.1). Genes: gltA (APS56_14090, A0A0P0D5K1)
  oxaloacetate + acetyl-CoA + H2O = citrate + CoA + H(+) [RHEA:16845]
Step 2 of 2: aconitate hydratase (EC 4.2.1.3). Genes: APS56_16615 (A0A0P0D101)
  citrate = D-threo-isocitrate [RHEA:10336]

Sub-pathway: succinate from succinyl-CoA (ligase route)
Step 1 of 1: succinate--CoA ligase (ADP-forming) (EC 6.2.1.5); succinate--CoA ligase (GDP-forming) (EC 6.2.1.4). Genes: sucC (APS56_04270, A0A0P0D0Q6), sucD (APS56_02010, A0A0P0D5R2)
  succinate + ATP + CoA = succinyl-CoA + ADP + phosphate [RHEA:17661]
  GTP + succinate + CoA = succinyl-CoA + GDP + phosphate [RHEA:22120]
